A KEGG organism pathway
Organism: Balearica regulorum gibbericeps (East African grey crowned-crane) (Eukaryotes > Animals > Birds > other Neoaves)
Derived from the reference map by orthology, which does not show that the pathway is active here.
Only part of this genome's gene assignments is listed here.

[Interactions and regulation (reference wiring, genes placed by orthology)]
  L-Glutamate is linked to GRM1, GRM2 group (GRM2, GRM7, GRM8, 104634785 [GRM3]), GRIN3A group (GRIN3A, GRIN1, GRIN2A, GRIN2B), GRIA1 group (GRIA1, GRIA2, GRIA3, GRIA4), GRIK1/GRIK4 and SLC1A1 group (SLC1A1, SLC1A2, SLC1A3, SLC1A6) (relation type not given).
  GRM1 activates 104636483 [GNAQ] and GNAS.
  104636483 [GNAQ] activates PLCB4/PLCB2/PLCB1.
  PLCB4/PLCB2/PLCB1 is linked to PRKCA via Diacylglycerol.
  GNAS activates ADCY3 group (ADCY3, ADCY7, ADCY8, ADCY9).
  ADCY3 group is linked to PRKACB via 3',5'-Cyclic AMP.
  GRM2 group activates GNB5 group (GNB5, GNAI3, GNB1, GNB3, GNG4, GNG5, GNG7, GNG10, GNG11, GNGT2, GNG13, GNG2, GNG12).
  GNB5 group inhibits ADCY7 group (ADCY3, ADCY7, ADCY8, ADCY9, GABRR3, GABRR2, GABRR1).
  Calcium cation/Sodium cation is linked to GRIN3A group (relation type not given).
  Sodium cation is linked to GRIA1 group (relation type not given).
  L-Adrenaline/L-Noradrenaline is linked to ADRA1D/ADRA1B/ADRA1A, ADRB2, ADRA2A/ADRA2C and SLC6A2 (relation type not given).
  ADRA1D/ADRA1B/ADRA1A activates 104633747 [GNA11]/104636483 [GNAQ].
  104633747 [GNA11]/104636483 [GNAQ] activates PLCB4/PLCB2/PLCB1.
  ADRA2A/ADRA2C activates GNB5 group.
  GNB5 group inhibits ADCY3 group.
  ADRB2 activates GNAS.
  L-Adrenaline/L-Noradrenaline is linked to SLC18A1 (relation type not given).
  Sodium cation/Calcium cation is linked to GRIK1/GRIK4 (relation type not given).
  L-Glutamate is linked to SLC17A6/SLC17A8 (relation type not given).
  Histamine is linked to HRH1, HRH2/104631442 [HRH2] and HRH3/104629410 [HRH3]/104641789 [HRH3] (relation type not given).
  HRH3/104629410 [HRH3]/104641789 [HRH3] activates GNB5 group.
  HRH2/104631442 [HRH2] activates GNAS.
  HRH1 activates 104633747 [GNA11]/104636483 [GNAQ].
  Histamine is linked to SLC18A1 (relation type not given).
  4-Aminobutanoate is linked to GABBR1, GABRR3 group (GABRR3, GABRR2, GABRR1, GABRA2, GABRA4, GABRA1, GABRA6, GABRA5, GABRB3, GABRB2, GABRD, GABRG1, GABRG3, GABRG2, GABRP, 104639917 [GABRA], 104630546 [GABRE], 104637928 [GABRP], 104642399 [GABRQ]) and SLC6A11/SLC6A12/104634447 [SLC6A13] (relation type not given).
  GABBR1 activates GNB5 group.
  Glycine is linked to GLRA1/GLRB/GLRA3 and SLC6A9/SLC6A5 (relation type not given).
  Cl- is linked to GLRA1/GLRB/GLRA3 (relation type not given).
  4-Aminobutanoate is linked to SLC32A1/104644186 [SLC32A] (relation type not given).
  ATP/ADP/UTP is linked to P2RY1 group (P2RY1, P2RY2, P2RY4, P2RY6, 104637002 [P2RY1]) (relation type not given).
  P2RY1 group activates 104633747 [GNA11]/104636483 [GNAQ].
  Acetylcholine is linked to CHRM3/CHRM5, CHRM2/CHRM4 and CHRNA3 group (CHRNA3, CHRNA4, CHRFAM7A, CHRNB4, CHRNA6, 104637168 [CHRNA7]) (relation type not given).
  CHRM2/CHRM4 activates GNB5 group.
  CHRM3/CHRM5 activates 104633747 [GNA11]/104636483 [GNAQ].
  Glycine is linked to SLC32A1/104644186 [SLC32A] (relation type not given).
  ADP/UDP-glucose is linked to P2RY13/P2RY12/P2RY14 (relation type not given).
  P2RY13/P2RY12/P2RY14 activates GNB5 group.
  ATP is linked to P2RX1 group (P2RX1, P2RX4, P2RX5, P2RX6) (relation type not given).
  ATP is linked to ADORA1/ADORA3/104631119 [ADORA3] (relation type not given).
  ADORA1/ADORA3/104631119 [ADORA3] activates GNAS.
  Adenosine is linked to ADORA2A/ADORA2B (relation type not given).
  ADORA2A/ADORA2B activates GNB5 group.
  Sodium cation/Calcium cation is linked to P2RX1 group (relation type not given).
  Sodium cation/Calcium cation is linked to CHRNA3 group (relation type not given).
  ATP is linked to SLC17A9 (relation type not given).
  Dopamine is linked to DRD1, DRD5/104637439 [DRD5]/104638389 [DRD5] and DRD2/DRD3/DRD4 (relation type not given).
  DRD1 activates 104636483 [GNAQ].
  DRD2/DRD3/DRD4 activates GNB5 group.
  DRD5/104637439 [DRD5]/104638389 [DRD5] activates GNAL/GNAS.
  Dopamine is linked to SLC18A1 (relation type not given).
  AGRP inhibits MC3R/MC4R.
  MC3R/MC4R activates GNAS.
  PENK activates OGFRL1 group (OGFRL1, OGFR, OPRD1, OPRK1, OPRL1, OPRM1).
  OGFRL1 group activates GNB5 group.
  TAC1 activates TACR1.
  TACR1 activates 104633747 [GNA11]/104636483 [GNAQ].
  Serotonin is linked to HTR2A/HTR2B/HTR2C, HTR4 group (HTR4, HTR6, HTR7, 104643108 [HTR7]), HTR1D group (HTR1D, HTR1F, HTR1B, HTR1E, HTR1A, HTR5A, 104629322 [HTR5]), 104639130 [HTR3] and SLC6A4 (relation type not given).
  HTR1D group activates GNB5 group.
  HTR4 group activates GNAS.
  HTR2A/HTR2B/HTR2C activates 104633747 [GNA11]/104636483 [GNAQ].
  TAC1 activates TACR2.
  TACR2 activates 104633747 [GNA11]/104636483 [GNAQ].
  TACR3 activates 104633747 [GNA11]/104636483 [GNAQ].
  Sodium cation is linked to 104639130 [HTR3] (relation type not given).
  Serotonin is linked to SLC18A1 (relation type not given).

[Genes]
  CHAT (104632108): choline O-acetyltransferase [K00623; EC 2.3.1.6]
  PRKCA (104633825): protein kinase C alpha type [K02677; EC 2.7.11.13]
  CHRM2 (104643354): muscarinic acetylcholine receptor M2 [K04130]
  CHRM3 (104643921): muscarinic acetylcholine receptor M3 [K04131]
  CHRM4 (104634336): muscarinic acetylcholine receptor M4 [K04132]
  CHRM5 (104634246): muscarinic acetylcholine receptor M5 [K04133]
  ADRA1A (104634216): alpha-1A adrenergic receptor [K04135]
  ADRA1B (104640971): alpha-1B adrenergic receptor [K04136]
  ADRA1D (104636406): LOW QUALITY PROTEIN: alpha-1D adrenergic receptor [K04137]
  ADRA2A (104630319): alpha-2A adrenergic receptor [K04138]
  ADRA2C (104631342): alpha-2C adrenergic receptor [K04140]
  ADRB2 (104636747): beta-2 adrenergic receptor [K04142]
  DRD1 (104635565): D(1A) dopamine receptor [K04144]
  DRD2 (104629198): D(2) dopamine receptor isoform X1 [K04145]
  DRD3 (104634337): D(3) dopamine receptor [K04146]
  DRD4 (104637078): D(4) dopamine receptor [K04147]
  HRH1 (104637065): histamine H1 receptor [K04149]
  104631442: octopamine receptor-like [K04150]
  HRH2 (104640648): histamine H2 receptor [K04150]
  104629410: histamine H3 receptor-like [K04151]
  HRH3 (104629892): histamine H3 receptor [K04151]
  104641789: histamine H3 receptor-like [K04151]
  HTR1D (104629163): 5-hydroxytryptamine receptor 1D [K04153]
  HTR1F (104630079): 5-hydroxytryptamine receptor 1F [K04153]
  HTR1B (104630782): 5-hydroxytryptamine receptor 1B [K04153]
  HTR1E (104634743): 5-hydroxytryptamine receptor 1E [K04153]
  HTR1A (104641204): 5-hydroxytryptamine receptor 1A [K04153]
  HTR2A (104630210): 5-hydroxytryptamine receptor 2A [K04157]
  HTR2B (104630943): 5-hydroxytryptamine receptor 2B [K04157]
  HTR2C (104637120): 5-hydroxytryptamine receptor 2C isoform X1 [K04157]
  HTR4 (104634594): 5-hydroxytryptamine receptor 4 [K04160]
  HTR5A (104629239): 5-hydroxytryptamine receptor 5A [K04161]
  104629322: 5-hydroxytryptamine receptor 5A-like [K04161]
  HTR6 (104637825): 5-hydroxytryptamine receptor 6 [K04162]
  HTR7 (104642051): 5-hydroxytryptamine receptor 7-like [K04163]
  104643108: 5-hydroxytryptamine receptor 7-like [K04163]
  MC3R (104639298): melanocortin receptor 3 [K04201]
  MC4R (104639190): melanocortin receptor 4 [K04202]
  OPRD1 (104640828): delta-type opioid receptor [K04213]
  OPRK1 (104642250): kappa-type opioid receptor [K04214]
  OPRM1 (104637395): mu-type opioid receptor [K04215]
  OPRL1 (104641529): nociceptin receptor [K04216]
  TACR1 (104635613): substance-P receptor [K04222]
  TACR2 (104636350): substance-K receptor [K04223]
  TACR3 (104629437): neuromedin-K receptor [K04224]
  ADORA1 (104631344): adenosine receptor A1 [K04265]
  ADORA2A (104631392): adenosine receptor A2a [K04266]
  ADORA2B (104640508): adenosine receptor A2b [K04267]
  104631119: adenosine receptor A3-like [K04268]
  ADORA3 (104639955): adenosine receptor A3 [K04268]
  P2RY2 (104642888): P2Y purinoceptor 2 [K04269]
  P2RY1 (104631615): P2Y purinoceptor 1 [K04270]
  104637002: P2Y purinoceptor 1-like [K04270]
  P2RY4 (104642930): P2Y purinoceptor 4 [K04271]
  P2RY6 (104643298): P2Y purinoceptor 6 [K04272]
  P2RY12 (104637397): P2Y purinoceptor 12 [K04298]
  P2RY14 (104642666): P2Y purinoceptor 14 [K04299]
  PRKACB (104633230): cAMP-dependent protein kinase catalytic subunit beta isoform X1 [K04345; EC 2.7.11.11]
  GNG12 (104644171): guanine nucleotide-binding protein G(I)/G(S)/G(O) subunit gamma-12 [K04347]
  GNB1 (104643839): guanine nucleotide-binding protein G(I)/G(S)/G(T) subunit beta-1 [K04536]
  GNB5 (104637974): guanine nucleotide-binding protein subunit beta-5 [K04539]
  GNG4 (104633549): guanine nucleotide-binding protein G(I)/G(S)/G(O) subunit gamma-4 [K04541]
  GNG5 (104629406): guanine nucleotide-binding protein G(I)/G(S)/G(O) subunit gamma-5 [K04542]
  GNG7 (104632145): guanine nucleotide-binding protein G(I)/G(S)/G(O) subunit gamma-7 [K04543]
  GNG10 (104631445): guanine nucleotide-binding protein G(I)/G(S)/G(O) subunit gamma-10 [K04545]
  GNG11 (104629405): guanine nucleotide-binding protein G(I)/G(S)/G(O) subunit gamma-11 [K04546]
  GNG13 (104639492): guanine nucleotide-binding protein G(I)/G(S)/G(O) subunit gamma-13 [K04547]
  GNGT2 (104632582): guanine nucleotide-binding protein G(I)/G(S)/G(O) subunit gamma-T2 [K04549]
  GRM1 (104632761): metabotropic glutamate receptor 1 [K04603]
  GRM2 (104643867): metabotropic glutamate receptor 2 [K04605]
  104634785: metabotropic glutamate receptor 3 [K04606]
  GRM7 (104634454): metabotropic glutamate receptor 7 [K04609]
  GRM8 (104642441): LOW QUALITY PROTEIN: metabotropic glutamate receptor 8-like [K04610]
  GABBR1 (104637651): LOW QUALITY PROTEIN: gamma-aminobutyric acid type B receptor subunit 1 [K04615]
  GNAI3 (104631905): guanine nucleotide-binding protein G(k) subunit alpha [K04630]
  GNAS (104633086): guanine nucleotide-binding protein G(s) subunit alpha [K04632]
  GNAL (104640703): guanine nucleotide-binding protein G(olf) subunit alpha [K04633]
  104636483: guanine nucleotide-binding protein G(q) subunit alpha [K04634]
  104633747: guanine nucleotide-binding protein subunit alpha-11 [K04635]
  CHRNA3 (104640035): LOW QUALITY PROTEIN: neuronal acetylcholine receptor subunit alpha-3 [K04805]
  CHRNA4 (104639041): neuronal acetylcholine receptor subunit alpha-4 [K04806]
  CHRNA6 (104640683): neuronal acetylcholine receptor subunit alpha-6 [K04808]
  CHRFAM7A (104629754): neuronal acetylcholine receptor subunit alpha-7 [K04809]
  104637168: neuronal acetylcholine receptor subunit alpha-7-like [K04809]
  CHRNB4 (104636197): neuronal acetylcholine receptor subunit beta-4 [K04815]
  104639130: 5-hydroxytryptamine receptor 3A-like [K04819]
  SLC6A2 (104634438): solute carrier family 6 (neurotransmitter transporter, noradrenalin) member 2 [K05035]
  SLC6A4 (104634868): solute carrier family 6 (neurotransmitter transporter, serotonin) member 4 [K05037]
  SLC6A9 (104636020): solute carrier family 6 (neurotransmitter transporter, glycine) member 5/9 [K05038]
  SLC6A5 (104640766): solute carrier family 6 (neurotransmitter transporter, glycine) member 5/9 [K05038]
  SLC6A11 (104629996): solute carrier family 6 (neurotransmitter transporter, GABA) member 11 [K05044]
  SLC6A12 (104635140): solute carrier family 6 (neurotransmitter transporter, betaine/GABA) member 12 [K05045]
  104634447: solute carrier family 6 (neurotransmitter transporter, GABA) member 13 [K05046]
  GABRA2 (104629673): gamma-aminobutyric acid receptor subunit alpha-2 [K05175]
  GABRA4 (104630925): gamma-aminobutyric acid receptor subunit alpha-4 [K05175]
  GABRA1 (104632909): gamma-aminobutyric acid receptor subunit alpha-1 [K05175]
  104639917: gamma-aminobutyric acid receptor subunit alpha-3-like [K05175]
  GABRA6 (104643343): gamma-aminobutyric acid receptor subunit alpha-6 [K05175]
  GABRA5 (104643360): gamma-aminobutyric acid receptor subunit alpha-5 [K05175]
  GABRB3 (104634152): gamma-aminobutyric acid receptor subunit beta-3 isoform X1 [K05181]
  GABRB2 (104636082): gamma-aminobutyric acid receptor subunit beta-2-like [K05181]
  GABRD (104630595): gamma-aminobutyric acid receptor subunit delta isoform X1 [K05184]
  104630546: gamma-aminobutyric acid receptor subunit gamma-4 [K05185]
  GABRG1 (104631244): gamma-aminobutyric acid receptor subunit gamma-1-like [K05186]
  GABRG3 (104642748): gamma-aminobutyric acid receptor subunit gamma-3-like [K05186]
  GABRG2 (104643503): gamma-aminobutyric acid receptor subunit gamma-2 [K05186]
  104637928: gamma-aminobutyric acid receptor subunit pi-like [K05189]
  GABRP (104642107): gamma-aminobutyric acid receptor subunit pi isoform X1 [K05189]
  GABRR3 (104630048): gamma-aminobutyric acid receptor subunit rho-3 [K05190]
  GABRR2 (104636460): gamma-aminobutyric acid receptor subunit rho-2 [K05190]
  GABRR1 (104636588): gamma-aminobutyric acid receptor subunit rho-1 [K05190]
  104642399: gamma-aminobutyric acid receptor subunit beta-4 [K05192]
  GLRA1 (104639724): glycine receptor subunit alpha-1 [K05193]
  GLRA3 (104637181): glycine receptor subunit alpha-3 [K05195]
  GLRB (104642817): glycine receptor subunit beta isoform X1 [K05196]
  GRIA1 (104638506): glutamate receptor 1 isoform X1 [K05197]
  GRIA2 (104630550): glutamate receptor 2 [K05198]
  GRIA3 (104636874): glutamate receptor 3-like [K05199]
  GRIA4 (104637463): glutamate receptor 4 [K05200]
  GRIK1 (104642810): glutamate receptor ionotropic, kainate 1 [K05201]
  GRIK4 (104639366): glutamate receptor ionotropic, kainate 4 [K05204]
  GRIN1 (104634341): glutamate receptor ionotropic, NMDA 1 [K05208]
  GRIN2A (104639328): glutamate receptor ionotropic, NMDA 2A [K05209]
  GRIN2B (104642776): LOW QUALITY PROTEIN: glutamate receptor ionotropic, NMDA 2B [K05210]
  GRIN3A (104643822): glutamate receptor ionotropic, NMDA 3A [K05213]
  P2RX1 (104639383): P2X purinoceptor 1 [K05215]
  P2RX4 (104629743): P2X purinoceptor 4 [K05218]
  P2RX5 (104634760): P2X purinoceptor 5 isoform X1 [K05219]
  P2RX6 (104638404): P2X purinoceptor 6-like [K05221]
  AGRP (104642594): agouti related protein [K05231]
  TAC1 (104634906): protachykinin-1 [K05239]
  SLC1A1 (104642797): solute carrier family 1 (neuronal/epithelial high affinity glutamate transporter), member 1 [K05612]
  SLC1A2 (104630928): solute carrier family 1 (glial high affinity glutamate transporter), member 2 [K05613]
  SLC1A3 (104639813): solute carrier family 1 (glial high affinity glutamate transporter), member 3 [K05614]
  SLC1A6 (104639309): solute carrier family 1 (high affinity glutamate/aspartate transporter), member 6 [K05617]
  DRD5 (104631582): D(1B) dopamine receptor [K05840]
  104637439: D(1) dopamine receptor-like [K05840]
  104638389: LOW QUALITY PROTEIN: D(1)-like dopamine receptor [K05840]
  PLCB4 (104629864): 1-phosphatidylinositol 4,5-bisphosphate phosphodiesterase beta-4 [K05858; EC 3.1.4.11]
  PLCB2 (104636633): 1-phosphatidylinositol 4,5-bisphosphate phosphodiesterase beta-2 [K05858; EC 3.1.4.11]
  PLCB1 (104639332): 1-phosphatidylinositol 4,5-bisphosphate phosphodiesterase beta-1 [K05858; EC 3.1.4.11]
  GNB3 (104641456): guanine nucleotide-binding protein G(I)/G(S)/G(T) subunit beta-3 [K07825]
  GNG2 (104643577): guanine nucleotide-binding protein G(I)/G(S)/G(O) subunit gamma-2 [K07826]
  ADCY3 (104640852): LOW QUALITY PROTEIN: adenylate cyclase type 3 [K08043; EC 4.6.1.1]
  ADCY7 (104638310): adenylate cyclase type 7 [K08047; EC 4.6.1.1]
  ADCY8 (104636567): adenylate cyclase type 8 [K08048; EC 4.6.1.1]
  ADCY9 (104643838): adenylate cyclase type 9 [K08049; EC 4.6.1.1]
  SLC18A1 (104642577): MFS transporter, DHA1 family, solute carrier family 18 (vesicular amine transporter), member A1/2 [K08155]
  P2RY13 (104637398): P2Y purinoceptor 13 [K08388]
  SLC17A6 (104630053): MFS transporter, ACS family, solute carrier family 17 (sodium-dependent inorganic phosphate cotransporter), member 6/7/8 [K12302]
  SLC17A8 (104644011): MFS transporter, ACS family, solute carrier family 17 (sodium-dependent inorganic phosphate cotransporter), member 6/7/8 [K12302]
  SLC17A9 (104629061): MFS transporter, ACS family, solute carrier family 17 (sodium-dependent inorganic phosphate cotransporter), member 9 [K12303]
  104636898: solute carrier family 5 (high affinity choline transporter), member 7 [K14387]
  SLC5A7 (104643495): solute carrier family 5 (high affinity choline transporter), member 7 [K14387]
  SLC32A1 (104631717): solute carrier family 32 (vesicular inhibitory amino acid transporter) [K15015]
  104644186: solute carrier family 32 (vesicular inhibitory amino acid transporter) [K15015]
  PENK (104631819): LOW QUALITY PROTEIN: proenkephalin-A-B-like [K18832]
  OGFRL1 (104636156): opioid growth factor receptor [K27951]
  OGFR (104643535): opioid growth factor receptor [K27951]

The pathway described above: Neuroactive ligand signaling - Balearica regulorum gibbericeps (East African grey crowned-crane)
KEGG pathway breg04082
Class: Environmental Information Processing > Signaling molecules and interaction
